FAD biosynthesis in Brucella tritici

Class: Cofactor biosynthesis. Proteins placed by automatic annotation (unreviewed entries).

Sub-pathway: FAD from FMN
Step 1 of 1: FAD synthase (EC 2.7.7.2); riboflavin kinase (EC 2.7.1.26). Genes: F9K91_00530 (A0A6L3YUR7)
  FMN + ATP + H(+) = FAD + diphosphate [RHEA:17237]
  riboflavin + ATP = FMN + ADP + H(+) [RHEA:14357]
